Peptidoglycan biosynthesis in Brucella canis (strain ATCC 23365 / NCTC 10854)
Subsystem of Path2Models BMID000000140797, a genome-scale metabolic model of Brucella canis (strain ATCC 23365 / NCTC 10854). It holds 14 reactions and 24 genes.
The model assigns no subsystems; reactions are grouped by the KEGG pathway of their KEGG reaction, so a group may be only a fragment of its pathway. Arrows are two-way because the pipeline did not curate directions.

reaction | equation | compartment | EC | gene rule | PMID
UDP-N-acetylmuramoyl-L-alanyl-D-glutamyl-meso-2,6-diaminoheptanedioate:D-alanyl-D-alanine ligase(ADP-forming) | H(+) + UDP-N-acetylmuramoyl-L-alanyl-D-glutamyl-6-carboxy-L-lysyl-D-alanyl-D-alanine + ADP + phosphate <=> UDP-N-acetylmuramoyl-L-alanyl-D-gamma-glutamyl-meso-2,6-diaminoheptanedioate(4-) + ATP + D-alanyl-D-alanine | intracellular | 6.3.2.10, 6.3.2.15 | BCAN_RS06650 or MetaCyc_GJ7I_1453_MONOMER | -
D-alanine:D-alanine ligase (ADP-forming) | H(+) + D-alanyl-D-alanine + ADP + phosphate <=> 2 D-alanine zwitterion + ATP | intracellular | 6.3.2.4 | BCAN_RS05905 or BCAN_RS06615 or MetaCyc_GJ7I_1280_MONOMER or MetaCyc_GJ7I_1446_MONOMER | -
UDP-N-acetylmuramoyl-L-alanyl-D-glutamyl-L-lysine:alanyl-D-alanine ligase (ADP-forming) | H(+) + ADP + UDP-N-acetyl-alpha-D-muramoyl-L-alanyl-gamma-D-glutamyl-L-lysyl-D-alanyl-D-alanine + phosphate <=> ATP + D-alanyl-D-alanine + UDP-N-acetylmuramoyl-L-alanyl-D-gamma-glutamyl-L-lysine(3-) | intracellular | 6.3.2.10 | BCAN_RS06650 | -
UDP-N-acetylmuramoyl-L-alanyl-D-glutamate:(L)-meso-2,6-diaminoheptanedioate gamma-ligase (ADP-forming) | H(+) + UDP-N-acetylmuramoyl-L-alanyl-D-gamma-glutamyl-meso-2,6-diaminoheptanedioate(4-) + ADP + phosphate <=> ATP + meso-2,6-diaminopimelic acid dizwitterion + UDP-N-acetylmuramoyl-L-alanyl-D-glutamate(4-) | intracellular | 6.3.2.13 | BCAN_RS06655 or MetaCyc_GJ7I_1454_MONOMER | -
UDP-N-acetylmuramoyl-L-alanine:D-glutamate ligase(ADP-forming) | H(+) + ADP + phosphate + UDP-N-acetylmuramoyl-L-alanyl-D-glutamate(4-) <=> UDP-N-acetylmuramoyl-L-alaninate(3-) + ATP + D-glutamate | intracellular | 6.3.2.9 | murD or MetaCyc_GJ7I_1451_MONOMER | -
UDP-N-acetylmuramate:L-alanine ligase (ADP-forming) | H(+) + UDP-N-acetylmuramoyl-L-alaninate(3-) + ADP + phosphate <=> ATP + L-alanine zwitterion + UDP-N-acetyl-alpha-D-muramate | intracellular | 6.3.2.8 | murC or MetaCyc_GJ7I_1448_MONOMER | -
UDP-N-acetylmuramate:NADP+ oxidoreductase | H(+) + NADH(2-) + UDP-N-acetyl-3-O-(1-carboxylatovinyl)-alpha-D-glucosamine <=> UDP-N-acetyl-alpha-D-muramate + NAD(+) | intracellular | 1.1.1.158 | murB | -
UDP-N-acetylmuramate:NADP+ oxidoreductase | H(+) + UDP-N-acetyl-3-O-(1-carboxylatovinyl)-alpha-D-glucosamine + NADPH <=> NADP(+) + UDP-N-acetyl-alpha-D-muramate | intracellular | 1.1.1.158 | murB or MetaCyc_GJ7I_1447_MONOMER | -
undecaprenyl-diphosphate phosphohydrolase | H2O + Undecaprenyl diphosphate <=> H(+) + ditrans,octacis-undecaprenyl phosphate + phosphate | intracellular | 3.6.1.27 | BCAN_RS14950 or MetaCyc_GJ7I_3256_MONOMER | -
UDPMurAc(oyl-L-Ala-D-gamma-Glu-L-Lys-D-Ala-D-Ala):undecaprenyl-phosphate phospho-N-acetylmuramoyl-pentapeptide-transferase | undecaprenyldiphosphonato-N-acetylmuramoyl-L-alanyl-D-gamma-glutamyl-L-lysyl-D-alanyl-D-alanine + UMP(2-) <=> UDP-N-acetyl-alpha-D-muramoyl-L-alanyl-gamma-D-glutamyl-L-lysyl-D-alanyl-D-alanine + ditrans,octacis-undecaprenyl phosphate | intracellular | 2.7.8.13 | mraY | -
UDP-N-acetylmuramoyl-L-alanyl-gamma-D-glutamyl-meso-2,6-diaminopimeloyl-D-alanyl-D-alanine:undecaprenyl-phosphate phospho-N-acetylmuramoyl-pentapeptide-transferase | UDP-N-acetylmuramoyl-L-alanyl-D-glutamyl-6-carboxy-L-lysyl-D-alanyl-D-alanine + ditrans,octacis-undecaprenyl phosphate <=> N-acetylmuramoyl-L-alanyl-D-glutamyl-meso-2,6-diaminopimelyl-D-alanyl-D-alanine-diphosphoundecaprenol + UMP(2-) | intracellular | 2.7.8.13 | mraY or MetaCyc_GJ7I_2634_MONOMER or MetaCyc_GJ7I_1452_MONOMER | -
UDP-N-acetyl-D-glucosamine:undecaprenyl-diphospho-N-acetylmuramoyl-L-alanyl-gamma-D-glutamyl-meso-2,6-diaminopimeloyl-D-alanyl-D-alanine 4-beta-N-acetylglucosaminlytransferase | H(+) + N-acetylmuramoyl-L-alanyl-D-glutamyl-meso-2,6-diaminopimelyl-D-alanyl-D-alanine-diphosphoundecaprenyl-N-acetylglucosamine + UDP <=> N-acetylmuramoyl-L-alanyl-D-glutamyl-meso-2,6-diaminopimelyl-D-alanyl-D-alanine-diphosphoundecaprenol + UDP-N-acetyl-alpha-D-glucosamine(2-) | intracellular | 2.4.1.227 | murG or MetaCyc_GJ7I_2746_MONOMER or MetaCyc_GJ7I_1449_MONOMER | -
Phosphoenolpyruvate:UDP-N-acetyl-D-glucosamine 1-carboxyvinyl-transferase | UDP-N-acetyl-alpha-D-glucosamine(2-) + phosphoenolpyruvate <=> UDP-N-acetyl-3-O-(1-carboxylatovinyl)-alpha-D-glucosamine + phosphate | intracellular | 2.5.1.7 | murA or MetaCyc_GJ7I_256_MONOMER | -
UDP-N-acetyl-D-glucosamine:N-acetyl-alpha-D-muramyl(oyl-L-Ala-gamma-D-Glu-L-Lys-D-Ala-D-Ala)-diphosphoundecaprenol 4-beta-N-acetylglucosaminlytransferase | H(+) + undecaprenyldiphosphonato-N-acetyl-(N-acetylglucosaminyl)muramoyl-L-alanyl-gamma-D-glutamyl-L-lysyl-D-alanyl-D-alanine + UDP <=> undecaprenyldiphosphonato-N-acetylmuramoyl-L-alanyl-D-gamma-glutamyl-L-lysyl-D-alanyl-D-alanine + UDP-N-acetyl-alpha-D-glucosamine(2-) | intracellular | 2.4.1.227 | murG or MetaCyc_GJ7I_1449_MONOMER | -

Genes: BCAN_RS06650, MetaCyc_GJ7I_1453_MONOMER, BCAN_RS06655, MetaCyc_GJ7I_1454_MONOMER, murC, MetaCyc_GJ7I_1448_MONOMER, murD, MetaCyc_GJ7I_1451_MONOMER, BCAN_RS05905, BCAN_RS06615, MetaCyc_GJ7I_1280_MONOMER, MetaCyc_GJ7I_1446_MONOMER, murA, MetaCyc_GJ7I_256_MONOMER, murB, MetaCyc_GJ7I_1447_MONOMER, BCAN_RS14950, MetaCyc_GJ7I_3256_MONOMER, murG, MetaCyc_GJ7I_1449_MONOMER, mraY, MetaCyc_GJ7I_2634_MONOMER, MetaCyc_GJ7I_1452_MONOMER, MetaCyc_GJ7I_2746_MONOMER